One subsystem of EMBL GEMs Domibacillus tundrae PAMC 80007, a genome-scale metabolic model of Domibacillus tundrae PAMC 80007: 4 reactions and 5 genes.
The model file names no subsystems; reactions are grouped by the subsystem or pathway that their identifiers have in BiGG, VMH, KEGG or MetaCyc, so a group may be only a fragment of its pathway.

1. DCMP deaminase, EC 3.5.4.12
   DCMP + H+ + H2O <=> DUMP + Ammonium  (cytosol)
   Genes: WP_046178742.1

2. Pyrimidine-nucleoside phosphorylase (cytosine), EC 2.4.2.2
   Cytosine + Alpha-D-Ribose 1-phosphate => Cytidine + Phosphate  (cytosol)
   Genes: WP_046180456.1

3. ITP:cytidine 5'-phosphotransferase, EC 2.7.1.48
   Cytidine + ITP => CMP + H+ + IDP  (cytosol)
   Genes: WP_046178727.1 or WP_046179482.1 or WP_082091566.1

4. Uridine kinase (ITP:Uridine), EC 2.7.1.48
   ITP + Uridine => H+ + IDP + UMP  (cytosol)
   Genes: WP_046178727.1 or WP_046179482.1 or WP_082091566.1

Subsystem: Pyrimidine metabolism